A KEGG organism pathway
Organism: Dermacoccus sp. PAMC28757 (Prokaryotes > Bacteria > Actinomycetota > Dermacoccus)
Genes are placed on KEGG's reference pathway by orthology. The organism may not use every step.

Reactions:
* OPC8-CoA => trans-2-Enoyl-OPC8-CoA. OPC8-CoA + FAD <=> trans-2-Enoyl-OPC8-CoA + FADH2 (R07888, EC 1.3.3.6). Catalysed by acyl-CoA oxidase: H7F30_14530.
* 3-Oxo-OPC8-CoA => OPC6-CoA. OPC6-CoA + Acetyl-CoA <=> CoA + 3-Oxo-OPC8-CoA (R07891, EC 2.3.1.16). Catalysed by acetyl-CoA acyltransferase: H7F30_11670.
* OPC6-CoA => trans-2-Enoyl-OPC6-CoA. OPC6-CoA + FAD <=> trans-2-Enoyl-OPC6-CoA + FADH2 (R07892, EC 1.3.3.6). Catalysed by acyl-CoA oxidase: H7F30_14530.
* 3-Oxo-OPC6-CoA => OPC4-CoA. OPC4-CoA + Acetyl-CoA <=> CoA + 3-Oxo-OPC6-CoA (R07895, EC 2.3.1.16). Catalysed by acetyl-CoA acyltransferase: H7F30_11670.
* OPC4-CoA => trans-2-Enoyl-OPC4-CoA. OPC4-CoA + FAD <=> trans-2-Enoyl-OPC4-CoA + FADH2 (R07896, EC 1.3.3.6). Catalysed by acyl-CoA oxidase: H7F30_14530.
* 3-Oxo-OPC4-CoA => (+)-7-Isojasmonic acid CoA. (+)-7-Isojasmonic acid CoA + Acetyl-CoA <=> CoA + 3-Oxo-OPC4-CoA (R07899, EC 2.3.1.16). Catalysed by acetyl-CoA acyltransferase: H7F30_11670.

The pathway described above: alpha-Linolenic acid metabolism - Dermacoccus sp. PAMC28757
KEGG pathway derm00592
Class: Metabolism > Lipid metabolism
